Organism: Apis cerana cerana. Proteins placed by automatic annotation (unreviewed entries).

Other members. Genes: APICC_04053 (A0A2A3E8Y8), APICC_02195 (A0A2A3ENJ2)

Pathway: protein neddylation (protein modification) in Apis cerana cerana.
